One subsystem of EMBL GEMs Orientia tsutsugamushi str Boryong, a genome-scale metabolic model of Orientia tsutsugamushi str Boryong: 95 reactions and 8 genes.
The model file names no subsystems; reactions are grouped by the subsystem or pathway that their identifiers have in BiGG, VMH, KEGG or MetaCyc, so a group may be only a fragment of its pathway.

1. 2-acyl-glycerophospho-ethanolamine acyltransferase (n-C12:0)
   2-Acyl-sn-glycero-3-phosphoethanolamine (n-C12:0) + ATP + Dodecanoate (n-C12:0) => AMP + Phosphatidylethanolamine (didodecanoyl, n-C12:0) + Diphosphate  (cytosol)
   Genes: WP_011945013.1

2. 2-acyl-glycerophospho-ethanolamine acyltransferase (n-C18:0), EC 2.3.1.40
   2-Acyl-sn-glycero-3-phosphoethanolamine (n-C18:0) + ATP + Octadecanoate (n-C18:0) => AMP + Phosphatidylethanolamine (dioctadecanoyl, n-C18:0) + Diphosphate  (cytosol)
   Genes: WP_011945013.1

3. 2-acyl-glycerophospho-glycerol acyltransferase (n-C12:0)
   2-Acyl-sn-glycero-3-phosphoglycerol (n-C12:0) + ATP + Dodecanoate (n-C12:0) => AMP + Phosphatidylglycerol (didodecanoyl, n-C12:0) + Diphosphate  (cytosol)
   Genes: WP_011945013.1

4. 2-acyl-glycerophospho-glycerol acyltransferase (n-C18:0)
   2-Acyl-sn-glycero-3-phosphoglycerol (n-C18:0) + ATP + Octadecanoate (n-C18:0) => AMP + Phosphatidylglycerol (dioctadecanoyl, n-C18:0) + Diphosphate  (cytosol)
   Genes: WP_011945013.1

5. Diacylglycerol kinase (n-C18:0)
   1,2-Diacyl-sn-glycerol (dioctadecanoyl, n-C18:0) + ATP => ADP + H+ + 1,2-dioctadecanoyl-sn-glycerol 3-phosphate  (cytosol)

6. CDP-diacylglycerol synthetase (n-C18:0), EC 2.7.7.41
   CTP + H+ + 1,2-dioctadecanoyl-sn-glycerol 3-phosphate => CDP-1,2-dioctadecanoylglycerol + Diphosphate  (cytosol)
   Genes: WP_041621092.1

7. Phosphatidylglycerol synthase (n-C18:0), EC 2.7.8.5
   CDP-1,2-dioctadecanoylglycerol + Glycerol 3-phosphate => CMP + H+ + Phosphatidylglycerophosphate (dioctadecanoyl, n-C18:0)  (cytosol)
   Genes: WP_011945105.1

8. Phosphatidylserine syntase (n-C18:0), EC 2.7.8.8
   CDP-1,2-dioctadecanoylglycerol + L-Serine => CMP + H+ + Phosphatidylserine (dioctadecanoyl, n-C18:0)  (cytosol)
   Genes: WP_041621405.1

9. Phosphatidylserine decarboxylase (n-C18:0), EC 4.1.1.65
   H+ + Phosphatidylserine (dioctadecanoyl, n-C18:0) => CO2 + Phosphatidylethanolamine (dioctadecanoyl, n-C18:0)  (cytosol)
   Genes: WP_011944292.1

10. Glycerophosphodiester phosphodiesterase (Glycerophosphoinositol), EC 3.1.4.44
   Sn-Glycero-3-phospho-1-inositol + H2O => Glycerol 3-phosphate + H+ + Myo-Inositol  (cytosol)

11. Glycerol-3-phosphate acyltransferase (C12:0), EC 2.3.1.15
   Dodecanoyl-ACP (n-C12:0ACP) + Glycerol 3-phosphate => 1-dodecanoyl-sn-glycerol 3-phosphate + Acyl carrier protein  (cytosol)

12. 1-tetradecanoyl-sn-glycerol 3-phosphate O-acyltransferase (n-C12:0), EC 2.3.1.51
   1-dodecanoyl-sn-glycerol 3-phosphate + Dodecanoyl-ACP (n-C12:0ACP) => Acyl carrier protein + 1,2-didodecanoyl-sn-glycerol 3-phosphate  (cytosol)
   Genes: WP_011944340.1

13. CDP-diacylglycerol synthetase (n-C12:0), EC 2.7.7.41
   CTP + H+ + 1,2-didodecanoyl-sn-glycerol 3-phosphate => CDP-1,2-didodecanoylglycerol + Diphosphate  (cytosol)
   Genes: WP_041621092.1

14. Phosphatidylglycerol synthase (n-C12:0), EC 2.7.8.5
   CDP-1,2-didodecanoylglycerol + Glycerol 3-phosphate => CMP + H+ + Phosphatidylglycerophosphate (didodecanoyl, n-C12:0)  (cytosol)
   Genes: WP_011945105.1

15. Glycerol-3-phosphate acyltransferase (C14:0), EC 2.3.1.15
   Glycerol 3-phosphate + Myristoyl-ACP (n-C14:0ACP) => 1-tetradecanoyl-sn-glycerol 3-phosphate + Acyl carrier protein  (cytosol)

16. 1-tetradecanoyl-sn-glycerol 3-phosphate O-acyltransferase (n-C14:0), EC 2.3.1.51
   1-tetradecanoyl-sn-glycerol 3-phosphate + Myristoyl-ACP (n-C14:0ACP) => Acyl carrier protein + 1,2-ditetradecanoyl-sn-glycerol 3-phosphate  (cytosol)
   Genes: WP_011944340.1

17. CDP-diacylglycerol synthetase (n-C14:0), EC 2.7.7.41
   CTP + H+ + 1,2-ditetradecanoyl-sn-glycerol 3-phosphate => CDP-1,2-ditetradecanoylglycerol + Diphosphate  (cytosol)
   Genes: WP_041621092.1

18. Phosphatidylglycerol synthase (n-C14:0)
   CDP-1,2-ditetradecanoylglycerol + Glycerol 3-phosphate => CMP + H+ + Phosphatidylglycerophosphate (ditetradecanoyl, n-C14:0)  (cytosol)
   Genes: WP_011945105.1

19. Phosphatidylglycerol phosphate phosphatase (n-C14:0)
   H2O + Phosphatidylglycerophosphate (ditetradecanoyl, n-C14:0) => Phosphatidylglycerol (ditetradecanoyl, n-C14:0) + Phosphate  (cytosol)
   Genes: WP_011944410.1

20. Glycerol-3-phosphate acyltransferase (C14:1), EC 2.3.1.15
   Glycerol 3-phosphate + Cis-tetradec-7-enoyl-[acyl-carrier protein] (n-C14:1) => 1-tetradec-7-enoyl-sn-glycerol 3-phosphate + Acyl carrier protein  (cytosol)

21. 1-tetradec-7-enoyl-sn-glycerol 3-phosphate O-acyltransferase (n-C14:1), EC 2.3.1.51
   1-tetradec-7-enoyl-sn-glycerol 3-phosphate + Cis-tetradec-7-enoyl-[acyl-carrier protein] (n-C14:1) => Acyl carrier protein + 1,2-ditetradec-7-enoyl-sn-glycerol 3-phosphate  (cytosol)
   Genes: WP_011944340.1

22. CDP-diacylglycerol synthetase (n-C14:1), EC 2.7.7.41
   CTP + H+ + 1,2-ditetradec-7-enoyl-sn-glycerol 3-phosphate => CDP-1,2-ditetradec-7-enoylglycerol + Diphosphate  (cytosol)
   Genes: WP_041621092.1

23. Phosphatidylglycerol synthase (n-C14:1)
   CDP-1,2-ditetradec-7-enoylglycerol + Glycerol 3-phosphate => CMP + H+ + Phosphatidylglycerophosphate (ditetradec-7-enoyl, n-C14:1)  (cytosol)
   Genes: WP_011945105.1

24. Phosphatidylglycerol phosphate phosphatase (n-C14:1)
   H2O + Phosphatidylglycerophosphate (ditetradec-7-enoyl, n-C14:1) => Phosphatidylglycerol (ditetradec-7-enoyl, n-C14:1) + Phosphate  (cytosol)
   Genes: WP_011944410.1

25. Glycerol-3-phosphate acyltransferase (C16:0), EC 2.3.1.15
   Glycerol 3-phosphate + Palmitoyl-ACP (n-C16:0ACP) => 1-hexadecanoyl-sn-glycerol 3-phosphate + Acyl carrier protein  (cytosol)

26. 1-hexadecanoyl-sn-glycerol 3-phosphate O-acyltransferase (n-C16:0), EC 2.3.1.51
   1-hexadecanoyl-sn-glycerol 3-phosphate + Palmitoyl-ACP (n-C16:0ACP) => Acyl carrier protein + 1,2-dihexadecanoyl-sn-glycerol 3-phosphate  (cytosol)
   Genes: WP_011944340.1

27. CDP-diacylglycerol synthetase (n-C16:0), EC 2.7.7.41
   CTP + H+ + 1,2-dihexadecanoyl-sn-glycerol 3-phosphate => CDP-1,2-dihexadecanoylglycerol + Diphosphate  (cytosol)
   Genes: WP_041621092.1

28. Phosphatidylglycerol synthase (n-C16:0), EC 2.7.8.5
   CDP-1,2-dihexadecanoylglycerol + Glycerol 3-phosphate => CMP + H+ + Phosphatidylglycerophosphate (dihexadecanoyl, n-C16:0)  (cytosol)
   Genes: WP_011945105.1

29. Phosphatidylglycerol phosphate phosphatase (n-C16:0), EC 3.1.3.27
   H2O + Phosphatidylglycerophosphate (dihexadecanoyl, n-C16:0) => Phosphatidylglycerol (dihexadecanoyl, n-C16:0) + Phosphate  (cytosol)
   Genes: WP_011944410.1

30. Phosphatidylserine syntase (n-C16:0), EC 2.7.8.8
   CDP-1,2-dihexadecanoylglycerol + L-Serine => CMP + H+ + Phosphatidylserine (dihexadecanoyl, n-C16:0)  (cytosol)
   Genes: WP_041621405.1

31. Phosphatidylserine decarboxylase (n-C16:0), EC 4.1.1.65
   H+ + Phosphatidylserine (dihexadecanoyl, n-C16:0) => CO2 + Phosphatidylethanolamine (dihexadecanoyl, n-C16:0)  (cytosol)
   Genes: WP_011944292.1

32. Glycerol-3-phosphate acyltransferase (C16:1), EC 2.3.1.15
   Glycerol 3-phosphate + Cis-hexadec-9-enoyl-[acyl-carrier protein] (n-C16:1) => 1-hexadec-9-enoyl-sn-glycerol 3-phosphate + Acyl carrier protein  (cytosol)

33. 1-hexadec-7-enoyl-sn-glycerol 3-phosphate O-acyltransferase (n-C16:1), EC 2.3.1.51
   1-hexadec-9-enoyl-sn-glycerol 3-phosphate + Cis-hexadec-9-enoyl-[acyl-carrier protein] (n-C16:1) => Acyl carrier protein + 1,2-dihexadec-9-enoyl-sn-glycerol 3-phosphate  (cytosol)
   Genes: WP_011944340.1

34. CDP-diacylglycerol synthetase (n-C16:1), EC 2.7.7.41
   CTP + H+ + 1,2-dihexadec-9-enoyl-sn-glycerol 3-phosphate => CDP-1,2-dihexadec-9-enoylglycerol + Diphosphate  (cytosol)
   Genes: WP_041621092.1

35. Phosphatidylglycerol synthase (n-C16:1), EC 2.7.8.5
   CDP-1,2-dihexadec-9-enoylglycerol + Glycerol 3-phosphate => CMP + H+ + Phosphatidylglycerophosphate (dihexadec-9-enoyl, n-C16:1)  (cytosol)
   Genes: WP_011945105.1

36. Phosphatidylglycerol phosphate phosphatase (n-C16:1), EC 3.1.3.27
   H2O + Phosphatidylglycerophosphate (dihexadec-9-enoyl, n-C16:1) => Phosphatidylglycerol (dihexadec-9-enoyl, n-C16:1) + Phosphate  (cytosol)
   Genes: WP_011944410.1

37. Glycerol-3-phosphate acyltransferase (C18:0), EC 2.3.1.15
   Glycerol 3-phosphate + Octadecanoyl-ACP (n-C18:0ACP) => 1-octadecanoyl-sn-glycerol 3-phosphate + Acyl carrier protein  (cytosol)

38. 1-octadecanoyl-sn-glycerol 3-phosphate O-acyltransferase (n-C18:0), EC 2.3.1.51
   1-octadecanoyl-sn-glycerol 3-phosphate + Octadecanoyl-ACP (n-C18:0ACP) => Acyl carrier protein + 1,2-dioctadecanoyl-sn-glycerol 3-phosphate  (cytosol)
   Genes: WP_011944340.1

39. Glycerol-3-phosphate acyltransferase (C18:1), EC 2.3.1.15
   Glycerol 3-phosphate + Cis-octadec-11-enoyl-[acyl-carrier protein] (n-C18:1) => 1-octadec-11-enoyl-sn-glycerol 3-phosphate + Acyl carrier protein  (cytosol)

40. 1-octadec-7-enoyl-sn-glycerol 3-phosphate O-acyltransferase (n-C18:1), EC 2.3.1.51
   1-octadec-11-enoyl-sn-glycerol 3-phosphate + Cis-octadec-11-enoyl-[acyl-carrier protein] (n-C18:1) => Acyl carrier protein + 1,2-dioctadec-11-enoyl-sn-glycerol 3-phosphate  (cytosol)
   Genes: WP_011944340.1

41. CDP-diacylglycerol synthetase (n-C18:1), EC 2.7.7.41
   CTP + H+ + 1,2-dioctadec-11-enoyl-sn-glycerol 3-phosphate => CDP-1,2-dioctadec-11-enoylglycerol + Diphosphate  (cytosol)
   Genes: WP_041621092.1

42. Phosphatidylglycerol synthase (n-C18:1), EC 2.7.8.5
   CDP-1,2-dioctadec-11-enoylglycerol + Glycerol 3-phosphate => CMP + H+ + Phosphatidylglycerophosphate (dioctadec-11-enoyl, n-C18:1)  (cytosol)
   Genes: WP_011945105.1

43. Glycerol-3-phosphate dehydrogenase (NAD), EC 1.1.1.94
   Glycerol 3-phosphate + NAD+ <=> Dihydroxyacetone phosphate + H+ + NADH  (cytosol)
   Genes: WP_011944851.1

44. Lysophospholipase L2 (2-acylglycerophosphotidate, n-C18:1)
   2-octadec-11-enoyl-sn-glycerol 3-phosphate + H2O => Glycerol 3-phosphate + 2 H+ + Octadecenoate (n-C18:1)  (cytosol)

45. 2-acyl-glycerophospho-ethanolamine acyltransferase (n-C18:1)
   2-Acyl-sn-glycero-3-phosphoethanolamine (n-C18:1) + ATP + Octadecenoate (n-C18:1) => AMP + Phosphatidylethanolamine (dioctadec-11-enoyl, n-C18:1) + Diphosphate  (cytosol)
   Genes: WP_011945013.1

46. 2-acyl-glycerophospho-glycerol acyltransferase (n-C18:1)
   2-Acyl-sn-glycero-3-phosphoglycerol (n-C18:1) + ATP + Octadecenoate (n-C18:1) => AMP + Phosphatidylglycerol (dioctadec-11-enoyl, n-C18:1) + Diphosphate  (cytosol)
   Genes: WP_011945013.1

47. Lysophospholipase L2 (2-acylglycerophosphoglycerol, n-C14:0)
   2-Acyl-sn-glycero-3-phosphoglycerol (n-C14:0) + H2O => Glycerophosphoglycerol + H+ + Tetradecanoate (n-C14:0)  (cytosol)

48. Glycerophosphodiester phosphodiesterase (Glycerophosphoglycerol), EC 3.1.4.46
   Glycerophosphoglycerol + H2O => Glycerol + Glycerol 3-phosphate + H+  (cytosol)

49. 2-acyl-glycerophospho-ethanolamine acyltransferase (n-C14:0)
   2-Acyl-sn-glycero-3-phosphoethanolamine (n-C14:0) + ATP + Tetradecanoate (n-C14:0) => AMP + Phosphatidylethanolamine (ditetradecanoyl, n-C14:0) + Diphosphate  (cytosol)
   Genes: WP_011945013.1

50. 2-acyl-glycerophospho-glycerol acyltransferase (n-C14:0)
   2-Acyl-sn-glycero-3-phosphoglycerol (n-C14:0) + ATP + Tetradecanoate (n-C14:0) => AMP + Phosphatidylglycerol (ditetradecanoyl, n-C14:0) + Diphosphate  (cytosol)
   Genes: WP_011945013.1

51. Lysophospholipase L2 (2-acylglycerophosphoglycerol, n-C14:1)
   2-Acyl-sn-glycero-3-phosphoglycerol (n-C14:1) + H2O => Glycerophosphoglycerol + H+ + Tetradecenoate (n-C14:1)  (cytosol)

52. 2-acyl-glycerophospho-ethanolamine acyltransferase (n-C14:1)
   2-Acyl-sn-glycero-3-phosphoethanolamine (n-C14:1) + ATP + Tetradecenoate (n-C14:1) => AMP + Phosphatidylethanolamine (ditetradec-7-enoyl, n-C14:1) + Diphosphate  (cytosol)
   Genes: WP_011945013.1

53. 2-acyl-glycerophospho-glycerol acyltransferase (n-C14:1)
   2-Acyl-sn-glycero-3-phosphoglycerol (n-C14:1) + ATP + Tetradecenoate (n-C14:1) => AMP + Phosphatidylglycerol (ditetradec-7-enoyl, n-C14:1) + Diphosphate  (cytosol)
   Genes: WP_011945013.1

54. Lysophospholipase L2 (2-acylglycerophosphoglycerol, n-C16:0)
   2-Acyl-sn-glycero-3-phosphoglycerol (n-C16:0) + H2O => Glycerophosphoglycerol + H+ + Hexadecanoate (n-C16:0)  (cytosol)

55. 2-acyl-glycerophospho-ethanolamine acyltransferase (n-C16:0), EC 2.3.1.40
   2-Acyl-sn-glycero-3-phosphoethanolamine (n-C16:0) + ATP + Hexadecanoate (n-C16:0) => AMP + Phosphatidylethanolamine (dihexadecanoyl, n-C16:0) + Diphosphate  (cytosol)
   Genes: WP_011945013.1

56. 2-acyl-glycerophospho-glycerol acyltransferase (n-C16:0)
   2-Acyl-sn-glycero-3-phosphoglycerol (n-C16:0) + ATP + Hexadecanoate (n-C16:0) => AMP + Phosphatidylglycerol (dihexadecanoyl, n-C16:0) + Diphosphate  (cytosol)
   Genes: WP_011945013.1

57. Lysophospholipase L2 (2-acylglycerophosphoglycerol, n-C16:1)
   2-Acyl-sn-glycero-3-phosphoglycerol (n-C16:1) + H2O => Glycerophosphoglycerol + H+ + Hexadecenoate (n-C16:1)  (cytosol)

58. 2-acyl-glycerophospho-ethanolamine acyltransferase (n-C16:1)
   2-Acyl-sn-glycero-3-phosphoethanolamine (n-C16:1) + ATP + Hexadecenoate (n-C16:1) => AMP + Phosphatidylethanolamine (dihexadec-9enoyl, n-C16:1) + Diphosphate  (cytosol)
   Genes: WP_011945013.1

59. 2-acyl-glycerophospho-glycerol acyltransferase (n-C16:1)
   2-Acyl-sn-glycero-3-phosphoglycerol (n-C16:1) + ATP + Hexadecenoate (n-C16:1) => AMP + Phosphatidylglycerol (dihexadec-9-enoyl, n-C16:1) + Diphosphate  (cytosol)
   Genes: WP_011945013.1

60. Phosphatidylglycerol phosphate phosphatase (periplasm, n-C14:0), EC 3.1.3.27
   H2O + Phosphatidylglycerophosphate (didodecanoyl, n-C12:0) => Phosphatidylglycerol (didodecanoyl, n-C12:0) + Phosphate  (periplasm)
   Genes: WP_011944410.1

61. Cardiolipin synthase (periplasmic, n-C12:0)
   2 Phosphatidylglycerol (didodecanoyl, n-C12:0) <=> Cardiolipin (tetradodecanoyl, n-C12:0) + Glycerol  (periplasm)

62. Cardiolipin hydrolase (periplasm, n-C12:0)
   Cardiolipin (tetradodecanoyl, n-C12:0) + H2O => H+ + 1,2-didodecanoyl-sn-glycerol 3-phosphate + Phosphatidylglycerol (didodecanoyl, n-C12:0)  (periplasm)

63. Phospholipase A2 (phosphatidate, n-C12:0) (periplasm), EC 3.1.1.4
   H2O + 1,2-didodecanoyl-sn-glycerol 3-phosphate => 1-dodecanoyl-sn-glycerol 3-phosphate + Dodecanoate (n-C12:0) + H+  (periplasm)

64. Lysophospholipase L1 (2-acylglycerophosphotidate, n-C12:0) (periplasm), EC 3.1.1.5
   1-dodecanoyl-sn-glycerol 3-phosphate + H2O => Dodecanoate (n-C12:0) + Glycerol 3-phosphate + H+  (periplasm)

65. Phospholipase A1 (phosphatidylglycerol, n-C12:0) (periplasm)
   H2O + Phosphatidylglycerol (didodecanoyl, n-C12:0) => 2-Acyl-sn-glycero-3-phosphoglycerol (n-C12:0) + Dodecanoate (n-C12:0) + H+  (periplasm)

66. Cardiolipin synthase (periplasmic, n-C18:0)
   2 Phosphatidylglycerol (dioctadecanoyl, n-C18:0) <=> Cardiolipin (tetraoctadecanoyl, n-C18:0) + Glycerol  (periplasm)

67. Cardiolipin hydrolase (periplasm, n-C18:0)
   Cardiolipin (tetraoctadecanoyl, n-C18:0) + H2O => H+ + 1,2-dioctadecanoyl-sn-glycerol 3-phosphate + Phosphatidylglycerol (dioctadecanoyl, n-C18:0)  (periplasm)

68. Phosphatidate phosphatase (periplasmic, n-C18:0)
   H2O + 1,2-dioctadecanoyl-sn-glycerol 3-phosphate => 1,2-Diacyl-sn-glycerol (dioctadecanoyl, n-C18:0) + Phosphate  (periplasm)

69. Phospholipase A2 (phosphatidate, n-C18:0) (periplasm), EC 3.1.1.4
   H2O + 1,2-dioctadecanoyl-sn-glycerol 3-phosphate => 1-octadecanoyl-sn-glycerol 3-phosphate + H+ + Octadecanoate (n-C18:0)  (periplasm)

70. Lysophospholipase L1 (2-acylglycerophosphotidate, n-C18:0) (periplasm), EC 3.1.1.5
   1-octadecanoyl-sn-glycerol 3-phosphate + H2O => Glycerol 3-phosphate + H+ + Octadecanoate (n-C18:0)  (periplasm)

71. Phospholipase A1 (phosphatidylglycerol, n-C18:0) (periplasm)
   H2O + Phosphatidylglycerol (dioctadecanoyl, n-C18:0) => 2-Acyl-sn-glycero-3-phosphoglycerol (n-C18:0) + H+ + Octadecanoate (n-C18:0)  (periplasm)

72. Cardiolipin synthase (periplasmic, n-C18:1)
   2 Phosphatidylglycerol (dioctadec-11-enoyl, n-C18:1) <=> Cardiolipin (tetraoctadec-11-enoyl, n-C18:1) + Glycerol  (periplasm)

73. Cardiolipin hydrolase (periplasm, n-C18:1)
   Cardiolipin (tetraoctadec-11-enoyl, n-C18:1) + H2O => H+ + 1,2-dioctadec-11-enoyl-sn-glycerol 3-phosphate + Phosphatidylglycerol (dioctadec-11-enoyl, n-C18:1)  (periplasm)

74. Phospholipase A1 (phosphatidate, n-C18:1) (periplasm)
   H2O + 1,2-dioctadec-11-enoyl-sn-glycerol 3-phosphate => 2-octadec-11-enoyl-sn-glycerol 3-phosphate + Octadecenoate (n-C18:1)  (periplasm)

75. Phospholipase A1 (phosphatidylglycerol, n-C18:1) (periplasm)
   H2O + Phosphatidylglycerol (dioctadec-11-enoyl, n-C18:1) => 2-Acyl-sn-glycero-3-phosphoglycerol (n-C18:1) + H+ + Octadecenoate (n-C18:1)  (periplasm)

76. Phosphatidylglycerol phosphate phosphatase (periplasm, n-C14:0)
   H2O + Phosphatidylglycerophosphate (ditetradecanoyl, n-C14:0) => Phosphatidylglycerol (ditetradecanoyl, n-C14:0) + Phosphate  (periplasm)
   Genes: WP_011944410.1

77. Phospholipase A1 (phosphatidylglycerol, n-C14:0) (periplasm)
   H2O + Phosphatidylglycerol (ditetradecanoyl, n-C14:0) => 2-Acyl-sn-glycero-3-phosphoglycerol (n-C14:0) + H+ + Tetradecanoate (n-C14:0)  (periplasm)

78. Phosphatidylglycerol phosphate phosphatase (periplasm, n-C14:1)
   H2O + Phosphatidylglycerophosphate (ditetradec-7-enoyl, n-C14:1) => Phosphatidylglycerol (ditetradec-7-enoyl, n-C14:1) + Phosphate  (periplasm)
   Genes: WP_011944410.1

79. Phospholipase A1 (phosphatidylglycerol, n-C14:1) (periplasm)
   H2O + Phosphatidylglycerol (ditetradec-7-enoyl, n-C14:1) => 2-Acyl-sn-glycero-3-phosphoglycerol (n-C14:1) + H+ + Tetradecenoate (n-C14:1)  (periplasm)

80. Phosphatidylglycerol phosphate phosphatase (periplasm, n-C16:0), EC 3.1.3.27
   H2O + Phosphatidylglycerophosphate (dihexadecanoyl, n-C16:0) => Phosphatidylglycerol (dihexadecanoyl, n-C16:0) + Phosphate  (periplasm)
   Genes: WP_011944410.1

81. Phospholipase A1 (phosphatidylglycerol, n-C16:0) (periplasm)
   H2O + Phosphatidylglycerol (dihexadecanoyl, n-C16:0) => 2-Acyl-sn-glycero-3-phosphoglycerol (n-C16:0) + H+ + Hexadecanoate (n-C16:0)  (periplasm)

82. Phosphatidylglycerol phosphate phosphatase (periplasm, n-C16:1), EC 3.1.3.27
   H2O + Phosphatidylglycerophosphate (dihexadec-9-enoyl, n-C16:1) => Phosphatidylglycerol (dihexadec-9-enoyl, n-C16:1) + Phosphate  (periplasm)
   Genes: WP_011944410.1

83. Phospholipase A1 (phosphatidylglycerol, n-C16:1) (periplasm)
   H2O + Phosphatidylglycerol (dihexadec-9-enoyl, n-C16:1) => 2-Acyl-sn-glycero-3-phosphoglycerol (n-C16:1) + H+ + Hexadecenoate (n-C16:1)  (periplasm)

84. Phosphatidylglycerol phosphate phosphatase (periplasm, n-C18:0), EC 3.1.3.27
   H2O + Phosphatidylglycerophosphate (dioctadecanoyl, n-C18:0) => Phosphatidylglycerol (dioctadecanoyl, n-C18:0) + Phosphate  (periplasm)
   Genes: WP_011944410.1

85. Phosphatidylglycerol phosphate phosphatase (periplasm, n-C18:1), EC 3.1.3.27
   H2O + Phosphatidylglycerophosphate (dioctadec-11-enoyl, n-C18:1) => Phosphatidylglycerol (dioctadec-11-enoyl, n-C18:1) + Phosphate  (periplasm)
   Genes: WP_011944410.1

86. Phospholipase A1 (phosphatidylethanolamine, n-C12:0) (periplasm)
   H2O + Phosphatidylethanolamine (didodecanoyl, n-C12:0) => 2-Acyl-sn-glycero-3-phosphoethanolamine (n-C12:0) + Dodecanoate (n-C12:0) + H+  (periplasm)

87. Phospholipase A1 (phosphatidylethanolamine, n-C14:0) (periplasm)
   H2O + Phosphatidylethanolamine (ditetradecanoyl, n-C14:0) => 2-Acyl-sn-glycero-3-phosphoethanolamine (n-C14:0) + H+ + Tetradecanoate (n-C14:0)  (periplasm)

88. Phospholipase A1 (phosphatidylethanolamine, n-C14:1) (periplasm)
   H2O + Phosphatidylethanolamine (ditetradec-7-enoyl, n-C14:1) => 2-Acyl-sn-glycero-3-phosphoethanolamine (n-C14:1) + H+ + Tetradecenoate (n-C14:1)  (periplasm)

89. Phospholipase A1 (phosphatidylethanolamine, n-C16:1) (periplasm)
   H2O + Phosphatidylethanolamine (dihexadec-9enoyl, n-C16:1) => 2-Acyl-sn-glycero-3-phosphoethanolamine (n-C16:1) + H+ + Hexadecenoate (n-C16:1)  (periplasm)

90. Phospholipase A1 (phosphatidylethanolamine, n-C18:1) (periplasm)
   H2O + Phosphatidylethanolamine (dioctadec-11-enoyl, n-C18:1) => 2-Acyl-sn-glycero-3-phosphoethanolamine (n-C18:1) + H+ + Octadecenoate (n-C18:1)  (periplasm)

91. Phospholipase A2 (phosphatidylethanolamine, n-C16:0) (periplasm)
   H2O + Phosphatidylethanolamine (dihexadecanoyl, n-C16:0) => 1-Acyl-sn-glycero-3-phosphoethanolamine (n-C16:0) + H+ + Hexadecanoate (n-C16:0)  (periplasm)

92. Lysophospholipase L1 (2-acylglycerophosphoethanolamine, n-C16:0) (periplasm)
   1-Acyl-sn-glycero-3-phosphoethanolamine (n-C16:0) + H2O => Sn-Glycero-3-phosphoethanolamine + H+ + Hexadecanoate (n-C16:0)  (periplasm)

93. Glycerophosphodiester phosphodiesterase (Glycerophosphoethanolamine), EC 3.1.4.46
   Sn-Glycero-3-phosphoethanolamine + H2O => Ethanolamine + Glycerol 3-phosphate + H+  (periplasm)

94. Phospholipase A2 (phosphatidylethanolamine, n-C18:0) (periplasm)
   H2O + Phosphatidylethanolamine (dioctadecanoyl, n-C18:0) => 1-Acyl-sn-glycero-3-phosphoethanolamine (n-C18:0) + H+ + Octadecanoate (n-C18:0)  (periplasm)

95. Lysophospholipase L1 (2-acylglycerophosphoethanolamine, n-C18:0) (periplasm)
   1-Acyl-sn-glycero-3-phosphoethanolamine (n-C18:0) + H2O => Sn-Glycero-3-phosphoethanolamine + H+ + Octadecanoate (n-C18:0)  (periplasm)

Subsystem: Glycerophospholipid metabolism